A KEGG organism pathway
Organism: Pulveribacter suum (Prokaryotes > Bacteria > Betaproteobacteria > Pulveribacter)
Projected from a reference pathway through KEGG orthologs, so not all of it need apply to this organism.

## Reaction sequence 1 (genes listed for only part of it)
(1) UDP-N-acetyl-alpha-D-glucosamine => UDP-3-O-(3-hydroxytetradecanoyl)-N-acetylglucosamine. (3R)-3-Hydroxytetradecanoyl-[acyl-carrier protein] + UDP-N-acetyl-alpha-D-glucosamine <=> Acyl-carrier protein + UDP-3-O-(3-hydroxytetradecanoyl)-N-acetylglucosamine (R04567, EC 2.3.1.129). Catalysed by UDP-N-acetylglucosamine acyltransferase: C7H73_09880.
(2) UDP-3-O-(3-hydroxytetradecanoyl)-N-acetylglucosamine => UDP-3-O-(3-hydroxytetradecanoyl)-D-glucosamine. UDP-3-O-(3-hydroxytetradecanoyl)-N-acetylglucosamine + H2O <=> UDP-3-O-(3-hydroxytetradecanoyl)-D-glucosamine + Acetate (R04587, EC 3.5.1.108). Catalysed by UDP-3-O-[3-hydroxymyristoyl] N-acetylglucosamine deacetylase: C7H73_04230.
(3) UDP-3-O-(3-hydroxytetradecanoyl)-D-glucosamine => UDP-2,3-bis(3-hydroxytetradecanoyl)glucosamine. UDP-3-O-(3-hydroxytetradecanoyl)-D-glucosamine + (3R)-3-Hydroxytetradecanoyl-[acyl-carrier protein] <=> UDP-2,3-bis(3-hydroxytetradecanoyl)glucosamine + Acyl-carrier protein (R04550, EC 2.3.1.191). Catalysed by UDP-3-O-[3-hydroxymyristoyl] glucosamine N-acyltransferase: lpxD (C7H73_09890).
(4) UDP-2,3-bis(3-hydroxytetradecanoyl)glucosamine => Lipid X. UDP-2,3-bis(3-hydroxytetradecanoyl)glucosamine + H2O <=> UMP + Lipid X (R04549, EC 3.6.1.54). Catalysed by UDP-2,3-diacylglucosamine hydrolase: C7H73_10715.
(5) UDP-2,3-bis(3-hydroxytetradecanoyl)glucosamine + Lipid X => Lipid A disaccharide. UDP-2,3-bis(3-hydroxytetradecanoyl)glucosamine + Lipid X <=> UDP + Lipid A disaccharide (R04606, EC 2.4.1.182). Catalysed by lipid-A-disaccharide synthase: lpxB (C7H73_09875).
(6) Lipid A disaccharide => 2,3,2'3'-Tetrakis(3-hydroxytetradecanoyl)-D-glucosaminyl-1,6-beta-D-glucosamine 1,4'-bisphosphate. ATP + Lipid A disaccharide <=> ADP + 2,3,2'3'-Tetrakis(3-hydroxytetradecanoyl)-D-glucosaminyl-1,6-beta-D-glucosamine 1,4'-bisphosphate (R04657, EC 2.7.1.130). Catalysed by tetraacyldisaccharide 4'-kinase: C7H73_10575.
(7) 2,3,2'3'-Tetrakis(3-hydroxytetradecanoyl)-D-glucosaminyl-1,6-beta-D-glucosamine 1,4'-bisphosphate => 3-Deoxy-D-manno-octulosonyl-lipid IV(A). 2,3,2'3'-Tetrakis(3-hydroxytetradecanoyl)-D-glucosaminyl-1,6-beta-D-glucosamine 1,4'-bisphosphate + CMP-3-deoxy-D-manno-octulosonate <=> 3-Deoxy-D-manno-octulosonyl-lipid IV(A) + CMP (R04658, EC 2.4.99.12). Catalysed by 3-deoxy-D-manno-octulosonic-acid transferase: C7H73_09240.
(8) 3-Deoxy-D-manno-octulosonyl-lipid IV(A) => KDO2-lipid IVA. 3-Deoxy-D-manno-octulosonyl-lipid IV(A) + CMP-3-deoxy-D-manno-octulosonate <=> KDO2-lipid IVA + CMP (R05074, EC 2.4.99.13). Catalysed by 3-deoxy-D-manno-octulosonic-acid transferase: C7H73_09240.
(9) KDO2-lipid IVA => Lauroyl-KDO2-lipid IV(A). Dodecanoyl-[acyl-carrier protein] + KDO2-lipid IVA <=> Lauroyl-KDO2-lipid IV(A) + Acyl-carrier protein (R05146, EC 2.3.1.241). Catalysed by Kdo2-lipid IVA lauroyltransferase/acyltransferase: C7H73_14310, C7H73_14315.
(10) Lauroyl-KDO2-lipid IV(A) => KDO2-lipid A. Reaction R05075. No gene is listed for this step.

## Further reactions
* 1-Dephospho-KDO2-lipid A => 1-PEtN-KDO2-lipid A. Phosphatidylethanolamine + 1-Dephospho-KDO2-lipid A <=> Diacylglycerol + 1-PEtN-KDO2-lipid A (R12202, EC 2.7.8.43). Catalysed by lipid A ethanolaminephosphotransferase: C7H73_08155.
* Lipid IVB => Deacyl-lipid IVB. Lipid IVB + H2O <=> Deacyl-lipid IVB + (R)-3-Hydroxymyristic acid (R12198, EC 3.1.1.-). Catalysed by lipid A 3-O-deacylase: C7H73_01760.
* 2,3,2'3'-Tetrakis(3-hydroxytetradecanoyl)-D-glucosaminyl-1,6-beta-D-glucosamine 1,4'-bisphosphate => Deacyl-lipid IVA. 2,3,2'3'-Tetrakis(3-hydroxytetradecanoyl)-D-glucosaminyl-1,6-beta-D-glucosamine 1,4'-bisphosphate + H2O <=> Deacyl-lipid IVA + (R)-3-Hydroxymyristic acid (R12199, EC 3.1.1.-). Catalysed by lipid A 3-O-deacylase: C7H73_01760.
* KDO2-lipid A => KDO2-lipid A 1-(2-aminoethyl diphosphate). Phosphatidylethanolamine + KDO2-lipid A <=> Diacylglycerol + KDO2-lipid A 1-(2-aminoethyl diphosphate) (R11555, EC 2.7.8.43). Catalysed by lipid A ethanolaminephosphotransferase: C7H73_08155.
* KDO2-lipid A 1-(2-aminoethyl diphosphate) => KDO2-lipid A 1,4'-bis(2-aminoethyl diphosphate). Phosphatidylethanolamine + KDO2-lipid A 1-(2-aminoethyl diphosphate) <=> Diacylglycerol + KDO2-lipid A 1,4'-bis(2-aminoethyl diphosphate) (R11557, EC 2.7.8.43). Catalysed by lipid A ethanolaminephosphotransferase: C7H73_08155.
* D-Arabinose 5-phosphate => 3-Deoxy-D-manno-octulosonate 8-phosphate. 3-Deoxy-D-manno-octulosonate 8-phosphate + Orthophosphate <=> Phosphoenolpyruvate + D-Arabinose 5-phosphate + H2O (R03254, EC 2.5.1.55). Catalysed by 2-dehydro-3-deoxyphosphooctonate aldolase (KDO 8-P synthase): C7H73_13175.
* 3-Deoxy-D-manno-octulosonate 8-phosphate => 3-Deoxy-D-manno-octulosonate. 3-Deoxy-D-manno-octulosonate 8-phosphate + H2O <=> 3-Deoxy-D-manno-octulosonate + Orthophosphate (R03350, EC 3.1.3.45). Catalysed by 3-deoxy-D-manno-octulosonate 8-phosphate phosphatase (KDO 8-P phosphatase): C7H73_00685.
* 3-Deoxy-D-manno-octulosonate => CMP-3-deoxy-D-manno-octulosonate. CTP + 3-Deoxy-D-manno-octulosonate <=> Diphosphate + CMP-3-deoxy-D-manno-octulosonate (R03351, EC 2.7.7.38). Catalysed by 3-deoxy-manno-octulosonate cytidylyltransferase (CMP-KDO synthetase): C7H73_10585.
* Sedoheptulose 7-phosphate <=> D-glycero-beta-D-manno-Heptose 7-phosphate (R05645, EC 5.3.1.28). Catalysed by D-sedoheptulose 7-phosphate isomerase: C7H73_00420.
* D-glycero-beta-D-manno-Heptose 1,7-bisphosphate => D-glycero-beta-D-manno-Heptose 1-phosphate. D-glycero-beta-D-manno-Heptose 1,7-bisphosphate + H2O <=> D-glycero-beta-D-manno-Heptose 1-phosphate + Orthophosphate (R05647, EC 3.1.3.82). Catalysed by D-glycero-D-manno-heptose 1,7-bisphosphate phosphatase: C7H73_15135.
* Sedoheptulose 7-phosphate <=> D-glycero-alpha-D-manno-Heptose 7-phosphate (R09769, EC 5.3.1.28). Catalysed by D-sedoheptulose 7-phosphate isomerase: C7H73_00420.
* D-glycero-alpha-D-manno-Heptose 1,7-bisphosphate => D-glycero-alpha-D-manno-Heptose 1-phosphate. D-glycero-alpha-D-manno-Heptose 1,7-bisphosphate + H2O <=> D-glycero-alpha-D-manno-Heptose 1-phosphate + Orthophosphate (R09771, EC 3.1.3.83). Catalysed by D-glycero-D-manno-heptose 1,7-bisphosphate phosphatase: C7H73_15135.
* Octadecanoyl-[acyl-carrier protein] + H. pylori KDO2-lipid IVA <=> Stearoyl-KDO2-lipid IVA + Acyl-carrier protein (R12193, EC 2.3.1.-). Catalysed by Kdo2-lipid IVA lauroyltransferase/acyltransferase: C7H73_14310, C7H73_14315.
* D-Arabinose 5-phosphate <=> D-Ribulose 5-phosphate (R01530, EC 5.3.1.13). Catalysed by arabinose-5-phosphate isomerase: C7H73_00680.
* 3-Deoxy-D-manno-octulosonyl-lipid IV(A) + CMP-3-deoxy-D-manno-octulosonate <=> Di[3-deoxy-D-manno-octulosonyl]-lipid IV(A) + CMP (R06285, EC 2.4.99.13). Catalysed by 3-deoxy-D-manno-octulosonic-acid transferase: C7H73_09240.

This pathway is Lipopolysaccharide biosynthesis - Pulveribacter suum.
KEGG pathway melm00540
Class: Metabolism > Glycan biosynthesis and metabolism
